A KEGG organism pathway
Organism: Burkholderia arboris (Prokaryotes > Bacteria > Betaproteobacteria > Burkholderia)
The steps and any description are KEGG's general ones. This genome's genes are matched to them by orthology.

Reaction sequence 1 (genes listed for only part of it)
Step 1: Toluene => Benzyl alcohol. Reaction R02550. No gene is listed for this step.
Step 2: Benzyl alcohol => Benzaldehyde. Benzyl alcohol + NAD+ <=> Benzaldehyde + NADH + H+ (R01763, EC 1.1.1.90). Catalysed by aryl-alcohol dehydrogenase: NLX30_38155.
Step 3: Benzaldehyde => Benzoate. Benzaldehyde + NAD+ + H2O <=> Benzoate + NADH + H+ (R01419, EC 1.2.1.28). Catalysed by benzaldehyde dehydrogenase (NAD): NLX30_15100, NLX30_38150.

Further reactions
* 3-Hydroxybenzaldehyde => 3-Hydroxybenzoate. 3-Hydroxybenzaldehyde + NAD+ + H2O <=> 3-Hydroxybenzoate + NADH + H+ (R07667, EC 1.2.1.28). Catalysed by benzaldehyde dehydrogenase (NAD): NLX30_15100, NLX30_38150.
* 4-Hydroxybenzaldehyde => 4-Hydroxybenzoate. 4-Hydroxybenzaldehyde + NAD+ + H2O <=> 4-Hydroxybenzoate + NADH + H+ (R01293, EC 1.2.1.28). Catalysed by benzaldehyde dehydrogenase (NAD): NLX30_15100, NLX30_38150.
* 4-Methylcatechol => 3-Methyl-cis,cis-hexadienedioate. 4-Methylcatechol + Oxygen <=> 3-Methyl-cis,cis-hexadienedioate (R05299, EC 1.13.11.1). Catalysed by catechol 1,2-dioxygenase: catA (NLX30_18635), catA (NLX30_38120).
* 3-Methyl-cis,cis-hexadienedioate => 4-Methylmuconolactone. 4-Methylmuconolactone <=> 3-Methyl-cis,cis-hexadienedioate (R05300, EC 5.5.1.1). Catalysed by muconate cycloisomerase: NLX30_18630, NLX30_38125.
* 3-Methyl-cis,cis-hexadienedioate <=> 3-Methylmuconolactone (R09229, EC 5.5.1.1). Catalysed by muconate cycloisomerase: NLX30_18630, NLX30_38125.
* 3-Chloro-2-methyldienelactone => 3-Chloro-2-methylmaleylacetate. 3-Chloro-2-methyldienelactone + H2O <=> 3-Chloro-2-methylmaleylacetate (R09220, EC 3.1.1.45). Catalysed by carboxymethylenebutenolidase: NLX30_33940.
* 2-Chloro-5-methyl-cis-dienelactone => 2-Chloro-5-methylmaleylacetate. 2-Chloro-5-methyl-cis-dienelactone + H2O <=> 2-Chloro-5-methylmaleylacetate (R09222, EC 3.1.1.45). Catalysed by carboxymethylenebutenolidase: NLX30_33940.
* 2-Chloro-5-methylmaleylacetate => 5-Methylmaleylacetate. 2-Chloro-5-methylmaleylacetate + NADH + H+ <=> 5-Methylmaleylacetate + NAD+ + Hydrochloric acid (R09223, EC 1.3.1.32). Catalysed by maleylacetate reductase: NLX30_07005, NLX30_20600.
* 5-Methylmaleylacetate => 2-Methyl-3-oxoadipate. 5-Methylmaleylacetate + NADH + H+ <=> 2-Methyl-3-oxoadipate + NAD+ (R09224, EC 1.3.1.32). Catalysed by maleylacetate reductase: NLX30_07005, NLX30_20600.

This pathway is Toluene degradation - Burkholderia arboris.
KEGG pathway bari00623
Class: Metabolism > Xenobiotics biodegradation and metabolism
